Glutamate metabolism in Haemophilus paraphrohaemolyticus HK411
Subsystem of AGORA2 Haemophilus paraphrohaemolyticus HK411, a genome-scale metabolic model of Haemophilus paraphrohaemolyticus HK411, version 2.01. It holds 3 reactions and 3 genes.
Reactions are grouped by the subsystem they have in other AGORA2 strains.

reaction | equation | compartment | EC | gene rule | PMID
glutamate racemase | D-Glutamate ⇌ L-glutamate | cytoplasm | 5.1.1.3 | HMPREF1054_RS04115 | -
Glutamine Synthetase | ATP + L-glutamate + Ammonium → ADP + L-glutamine + H+ + phosphate | cytoplasm | 6.3.1.2 | HMPREF1054_RS05395 | -
glutamate dehydrogenase (NADP) | L-glutamate + H2O + NADP+ ⇌ 2-Oxoglutarate + H+ + NADPH + Ammonium | cytoplasm | 1.4.1.4 | HMPREF1054_RS05180 | -